# Vitamin B6 metabolism - Christiangramia flava
KEGG pathway gfl00750
Organism: Christiangramia flava (Prokaryotes > Bacteria > Bacteroidota > Christiangramia)
Derived from the reference map by orthology, which does not show that the pathway is active here.
Class: Metabolism > Metabolism of cofactors and vitamins

Reactions:
* 2-Oxo-3-hydroxy-4-phosphobutanoate <=> O-Phospho-4-hydroxy-L-threonine. O-Phospho-4-hydroxy-L-threonine + 2-Oxoglutarate <=> 2-Oxo-3-hydroxy-4-phosphobutanoate + L-Glutamate (R05085, EC 2.6.1.52). Catalysed by phosphoserine aminotransferase: GRFL_3155.
* 3-Amino-2-oxopropyl phosphate => Pyridoxine phosphate. 3-Amino-2-oxopropyl phosphate + 1-Deoxy-D-xylulose 5-phosphate <=> Pyridoxine phosphate + Orthophosphate + 2 H2O (R05838, EC 2.6.99.2). Catalysed by pyridoxine 5-phosphate synthase: GRFL_2004.
* Pyridoxine phosphate => Pyridoxal phosphate. Pyridoxine phosphate + Oxygen <=> Hydrogen peroxide + Pyridoxal phosphate (R00278, EC 1.4.3.5). Catalysed by pyridoxamine 5'-phosphate oxidase: GRFL_3572.
* O-Phospho-4-hydroxy-L-threonine => 4-Hydroxy-L-threonine. O-Phospho-4-hydroxy-L-threonine + H2O <=> 4-Hydroxy-L-threonine + Orthophosphate (R05086, EC 4.2.3.1). Catalysed by threonine synthase: GRFL_0060.
* Pyridoxine <=> Pyridoxal. Pyridoxine + Oxygen <=> Pyridoxal + Hydrogen peroxide (R01711, EC 1.4.3.5). Catalysed by pyridoxamine 5'-phosphate oxidase: GRFL_3572.
* Pyridoxamine phosphate => Pyridoxal phosphate. Pyridoxamine phosphate + H2O + Oxygen <=> Pyridoxal phosphate + Ammonia + Hydrogen peroxide (R00277, EC 1.4.3.5). Catalysed by pyridoxamine 5'-phosphate oxidase: GRFL_3572.
* Pyridoxamine <=> Pyridoxal. Pyridoxamine + H2O + Oxygen <=> Pyridoxal + Ammonia + Hydrogen peroxide (R01710, EC 1.4.3.5). Catalysed by pyridoxamine 5'-phosphate oxidase: GRFL_3572.
